One subsystem of EMBL GEMs Sulfurospirillum arcachonense DSM 9755, a genome-scale metabolic model of Sulfurospirillum arcachonense DSM 9755: 9 reactions and 12 genes.
The model file names no subsystems; reactions are grouped by the subsystem or pathway that their identifiers have in BiGG, VMH, KEGG or MetaCyc, so a group may be only a fragment of its pathway.

1. Alanyl aminopeptidase (cys-gly), EC 3.4.13.18
   Cys-Gly + H2O -> L-Cysteine + Glycine  (cytosol)
   Genes: WP_024955329.1 or WP_024955587.1 or WP_024955951.1

2. Sulfate adenyltransferase, EC 2.7.7.4
   ATP + GTP + H2O + Sulfate -> Adenosine 5'-phosphosulfate + GDP + Phosphate + Diphosphate  (cytosol)
   Genes: WP_024955245.1 or (WP_024955792.1 and WP_037940792.1)

3. Adenylyl-sulfate kinase, EC 2.7.1.25
   Adenosine 5'-phosphosulfate + ATP -> ADP + H+ + 3'-Phosphoadenylyl sulfate  (cytosol)
   Genes: WP_024954998.1

4. Phosphoadenylyl-sulfate reductase (thioredoxin), EC 1.8.4.8
   3'-Phosphoadenylyl sulfate + Reduced thioredoxin -> 2 H+ + Adenosine 3',5'-bisphosphate + Sulfite + Oxidized thioredoxin  (cytosol)
   Genes: WP_024954945.1

5. 3',5'-bisphosphate nucleotidase, EC 3.1.3.7
   H2O + Adenosine 3',5'-bisphosphate -> AMP + Phosphate  (cytosol)

6. Serine O-acetyltransferase, EC 2.3.1.30
   Acetyl-CoA + L-Serine <-> O-Acetyl-L-serine + CoA  (cytosol)
   Genes: WP_024955817.1

7. Cysteine synthase, EC 2.5.1.65
   O-Acetyl-L-serine + Hydrogen sulfide -> Acetate + L-Cysteine + H+  (cytosol)
   Genes: WP_024955975.1 or WP_024955977.1

8. O-acetyl-L-serine sulfhydrylase, EC 2.5.1.47
   O-Acetyl-L-serine + Thiosulfate -> Acetate + S-Sulfo-L-cysteine  (cytosol)
   Genes: WP_024955950.1

9. S-sulfo-L-cysteine sulfite lyase
   2 Reduced glutathione + S-Sulfo-L-cysteine -> L-Cysteine + Oxidized glutathione + H+ + Sulfite  (cytosol)

Genes: WP_024954998.1, WP_024955329.1, WP_024955587.1, WP_024955951.1, WP_024955975.1, WP_024955977.1, WP_024954945.1, WP_024955245.1, WP_024955792.1, WP_037940792.1, WP_024955817.1, WP_024955950.1

Subsystem: Cysteine Metabolism